Carbohydrate metabolism

Organism: Zea mays ver5
Source: Plant Reactome R-ZMY-2883407; GO: carbohydrate metabolic process (GO:0005975)

Inferred computationally, by protein orthology, from the curated rice pathway; names of forms and residue numbers follow that pathway's proteins.

Part of: Metabolism and regulation
Sub-pathways:
- CMP-KDO biosynthesis II (from D-arabinose 5-phosphate)
- Cytosolic glycolysis
- Plastid glycolysis
- Calvin cycle
- Dolichyl-diphosphooligosaccharide biosynthesis
- Stachyose biosynthesis
- Cellulose biosynthesis
- Starch biosynthesis
- Sucrose biosynthesis
- GDP-D-rhamnose biosynthesis
- GDP-L-fucose biosynthesis I (from GDP-D-mannose)
- GDP-mannose metabolism
- Peptidoglycan biosynthesis I
- UDP-D-glucuronate biosynthesis (from myo-inositol)
- UDP-D-xylose biosynthesis
- UDP-L-arabinose biosynthesis and transport
- UDP-D-apiose biosynthesis
- Fructan biosynthesis
- Galactose degradation II
- Glycerol degradation I
- Mannose degradation
- Trehalose biosynthesis I
- Trehalose degradation II
- Xylan biosynthesis
- Xyloglucan biosynthesis
- Xylogalacturonan biosynthesis
- Xylose degradation

Participating genes (sub-pathways included) (215): Zm00001eb002270, Zm00001eb003650, Zm00001eb005330, Zm00001eb006350, Zm00001eb009160, Zm00001eb010710, Zm00001eb011940, Zm00001eb012580, Zm00001eb012590, Zm00001eb014110, Zm00001eb014560, Zm00001eb016250, Zm00001eb016290, Zm00001eb021270, Zm00001eb025100, Zm00001eb025800, Zm00001eb036670, Zm00001eb042670, Zm00001eb042990, Zm00001eb043010, Zm00001eb043460, Zm00001eb046440, Zm00001eb049960, Zm00001eb050080, Zm00001eb054980, Zm00001eb056340, Zm00001eb057810, Zm00001eb059010, Zm00001eb059230, Zm00001eb061800, Zm00001eb063430, Zm00001eb065790, Zm00001eb067550, Zm00001eb068580, Zm00001eb069070, Zm00001eb070230, Zm00001eb070550, Zm00001eb075530, Zm00001eb086870, Zm00001eb088740, Zm00001eb089600, Zm00001eb092540, Zm00001eb095350, Zm00001eb096280, Zm00001eb097730, Zm00001eb098110, Zm00001eb098600, Zm00001eb098910, Zm00001eb099710, Zm00001eb101090, Zm00001eb103580, Zm00001eb104400, Zm00001eb106160, Zm00001eb109880, Zm00001eb110840, Zm00001eb111020, Zm00001eb111890, Zm00001eb117920, Zm00001eb120570, Zm00001eb123560, Zm00001eb125530, Zm00001eb126080, Zm00001eb137540, Zm00001eb138330, Zm00001eb141560, Zm00001eb143360, Zm00001eb144240, Zm00001eb147750, Zm00001eb149410, Zm00001eb150720, Zm00001eb153340, Zm00001eb155810, Zm00001eb159060, Zm00001eb159720, Zm00001eb171700, Zm00001eb173410, Zm00001eb174590, Zm00001eb176800, Zm00001eb177450, Zm00001eb188120, Zm00001eb189100, Zm00001eb190590, Zm00001eb192680, Zm00001eb193680, Zm00001eb194550, Zm00001eb194710, Zm00001eb197410, Zm00001eb197650, Zm00001eb197690, Zm00001eb208110, Zm00001eb209740, Zm00001eb213570, Zm00001eb214560, Zm00001eb216260, Zm00001eb219270, Zm00001eb222830, Zm00001eb226930, Zm00001eb227090, Zm00001eb228530, Zm00001eb228780, Zm00001eb229460, Zm00001eb229630, Zm00001eb229670, Zm00001eb229730, Zm00001eb233070, Zm00001eb234400, Zm00001eb235570, Zm00001eb241280, Zm00001eb242610, Zm00001eb242630, Zm00001eb251520, Zm00001eb254480, Zm00001eb254490, Zm00001eb255840, Zm00001eb257510, Zm00001eb257590, Zm00001eb261430, Zm00001eb264580, Zm00001eb265440, Zm00001eb270090, Zm00001eb272600, Zm00001eb272890, Zm00001eb274530, Zm00001eb274560, Zm00001eb278370, Zm00001eb279740, Zm00001eb280650, Zm00001eb283110, Zm00001eb284760, Zm00001eb285110, Zm00001eb287400, Zm00001eb291530, Zm00001eb293110, Zm00001eb295590, Zm00001eb296990, Zm00001eb299010, Zm00001eb299020, Zm00001eb299170, Zm00001eb301210, Zm00001eb302320, Zm00001eb303110, Zm00001eb303190, Zm00001eb304130, Zm00001eb305810, Zm00001eb306410, Zm00001eb308980, Zm00001eb309880, Zm00001eb312020, Zm00001eb313250, Zm00001eb314930, Zm00001eb315420, Zm00001eb317540, Zm00001eb317710, Zm00001eb319250, Zm00001eb319770, Zm00001eb320800, Zm00001eb322950, Zm00001eb327030, Zm00001eb329870, Zm00001eb330180, Zm00001eb334740, Zm00001eb335030, Zm00001eb343490, Zm00001eb343610, Zm00001eb345740, Zm00001eb347580, Zm00001eb351280, Zm00001eb352390, Zm00001eb353280, Zm00001eb353810, Zm00001eb355140, Zm00001eb357830, Zm00001eb362330, Zm00001eb363200, Zm00001eb364620, Zm00001eb365200, Zm00001eb367890, Zm00001eb369360, Zm00001eb373260, Zm00001eb374090, Zm00001eb374410, Zm00001eb376100, Zm00001eb377770, Zm00001eb378030, Zm00001eb378140, Zm00001eb379070, Zm00001eb382520, Zm00001eb384280, Zm00001eb386660, Zm00001eb388990, Zm00001eb389720, Zm00001eb391600, Zm00001eb391750, Zm00001eb392880, Zm00001eb396490, Zm00001eb397570, Zm00001eb397580, Zm00001eb398580, Zm00001eb399710, Zm00001eb402390, Zm00001eb402930, Zm00001eb406580, Zm00001eb410030, Zm00001eb413160, Zm00001eb413290, Zm00001eb418920, Zm00001eb419210, Zm00001eb424110, Zm00001eb424150, Zm00001eb424190, Zm00001eb427460, Zm00001eb431050, Zm00001eb431240, Zm00001eb438750, Zm00001eb442280